Lipopolysaccharide biosynthesis - Methylomonas koyamae
KEGG pathway mko00540
Organism: Methylomonas koyamae (Prokaryotes > Bacteria > other Gammaproteobacteria > Methylomonas)
The steps and any description are KEGG's general ones. This genome's genes are matched to them by orthology.
Class: Metabolism > Glycan biosynthesis and metabolism

[KDO2-lipid A biosynthesis, Raetz pathway, LpxL-LpxM type (module M00060, partly present)]
(1) UDP-N-acetyl-alpha-D-glucosamine => UDP-3-O-(3-hydroxytetradecanoyl)-N-acetylglucosamine. (3R)-3-Hydroxytetradecanoyl-[acyl-carrier protein] + UDP-N-acetyl-alpha-D-glucosamine <=> Acyl-carrier protein + UDP-3-O-(3-hydroxytetradecanoyl)-N-acetylglucosamine (R04567, EC 2.3.1.129). Catalysed by UDP-N-acetylglucosamine acyltransferase: MKLM6_0962, MKLM6_3088.
(2) UDP-3-O-(3-hydroxytetradecanoyl)-N-acetylglucosamine => UDP-3-O-(3-hydroxytetradecanoyl)-D-glucosamine. UDP-3-O-(3-hydroxytetradecanoyl)-N-acetylglucosamine + H2O <=> UDP-3-O-(3-hydroxytetradecanoyl)-D-glucosamine + Acetate (R04587, EC 3.5.1.108). Catalysed by UDP-3-O-[3-hydroxymyristoyl] N-acetylglucosamine deacetylase: MKLM6_4036.
(3) UDP-3-O-(3-hydroxytetradecanoyl)-D-glucosamine => UDP-2,3-bis(3-hydroxytetradecanoyl)glucosamine. UDP-3-O-(3-hydroxytetradecanoyl)-D-glucosamine + (3R)-3-Hydroxytetradecanoyl-[acyl-carrier protein] <=> UDP-2,3-bis(3-hydroxytetradecanoyl)glucosamine + Acyl-carrier protein (R04550, EC 2.3.1.191). Catalysed by UDP-3-O-[3-hydroxymyristoyl] glucosamine N-acyltransferase: MKLM6_0945.
(4) UDP-2,3-bis(3-hydroxytetradecanoyl)glucosamine => Lipid X. UDP-2,3-bis(3-hydroxytetradecanoyl)glucosamine + H2O <=> UMP + Lipid X (R04549, EC 3.6.1.54). Catalysed by UDP-2,3-diacylglucosamine hydrolase: MKLM6_3002.
(5) UDP-2,3-bis(3-hydroxytetradecanoyl)glucosamine + Lipid X => Lipid A disaccharide. UDP-2,3-bis(3-hydroxytetradecanoyl)glucosamine + Lipid X <=> UDP + Lipid A disaccharide (R04606, EC 2.4.1.182). Catalysed by lipid-A-disaccharide synthase: MKLM6_1109.
(6) Lipid A disaccharide => 2,3,2'3'-Tetrakis(3-hydroxytetradecanoyl)-D-glucosaminyl-1,6-beta-D-glucosamine 1,4'-bisphosphate. ATP + Lipid A disaccharide <=> ADP + 2,3,2'3'-Tetrakis(3-hydroxytetradecanoyl)-D-glucosaminyl-1,6-beta-D-glucosamine 1,4'-bisphosphate (R04657, EC 2.7.1.130). Catalysed by tetraacyldisaccharide 4'-kinase: MKLM6_2506.
(7) 2,3,2'3'-Tetrakis(3-hydroxytetradecanoyl)-D-glucosaminyl-1,6-beta-D-glucosamine 1,4'-bisphosphate => 3-Deoxy-D-manno-octulosonyl-lipid IV(A). 2,3,2'3'-Tetrakis(3-hydroxytetradecanoyl)-D-glucosaminyl-1,6-beta-D-glucosamine 1,4'-bisphosphate + CMP-3-deoxy-D-manno-octulosonate <=> 3-Deoxy-D-manno-octulosonyl-lipid IV(A) + CMP (R04658, EC 2.4.99.12). Catalysed by 3-deoxy-D-manno-octulosonic-acid transferase: MKLM6_2696.
(8) 3-Deoxy-D-manno-octulosonyl-lipid IV(A) => KDO2-lipid IVA. 3-Deoxy-D-manno-octulosonyl-lipid IV(A) + CMP-3-deoxy-D-manno-octulosonate <=> KDO2-lipid IVA + CMP (R05074, EC 2.4.99.13). Catalysed by 3-deoxy-D-manno-octulosonic-acid transferase: MKLM6_2696.
(9) KDO2-lipid IVA => Lauroyl-KDO2-lipid IV(A). Reaction R05146. No gene is listed for this step.
(10) Lauroyl-KDO2-lipid IV(A) => KDO2-lipid A. Reaction R05075. No gene is listed for this step.

[Further reactions]
  3-Deoxy-D-manno-octulosonyl-lipid IV(A) + CMP-3-deoxy-D-manno-octulosonate <=> Di[3-deoxy-D-manno-octulosonyl]-lipid IV(A) + CMP (R06285, EC 2.4.99.13). Catalysed by 3-deoxy-D-manno-octulosonic-acid transferase: MKLM6_2696.

[Other genes on the map]
  MKLM6_3341: lipopolysaccharide heptosyltransferase [K02841; EC 2.4.99.23]
  MKLM6_3340: ADP-heptose--LPS heptosyltransferase [K02843; EC 2.4.99.24]
  MKLM6_0570: glycosyl transferase [K02849; EC 2.4.99.25]
